# Valine, leucine and isoleucine biosynthesis - Carica papaya (papaya)
KEGG pathway cpap00290
Organism: Carica papaya (papaya) (Eukaryotes > Plants > Eudicots > Papaya family)
Projected from a reference pathway through KEGG orthologs, so not all of it need apply to this organism.
Class: Metabolism > Amino acid metabolism

Valine/isoleucine biosynthesis, pyruvate => valine / 2-oxobutanoate => isoleucine (module M00019, complete in this genome):
Step 1: Pyruvate => (S)-2-Acetolactate. (S)-2-Acetolactate + CO2 <=> 2 Pyruvate (R00226, EC 2.2.1.6). Catalysed by acetolactate synthase I/II/III large subunit: CSR1 (110820463); acetolactate synthase I/III small subunit: 110826277.
Step 2: (S)-2-Acetolactate <=> 3-Hydroxy-3-methyl-2-oxobutanoic acid (R05071, EC 1.1.1.86). Catalysed by ketol-acid reductoisomerase: 110806560.
Step 3: 3-Hydroxy-3-methyl-2-oxobutanoic acid <=> (R)-2,3-Dihydroxy-3-methylbutanoate. (R)-2,3-Dihydroxy-3-methylbutanoate + NADP+ <=> 3-Hydroxy-3-methyl-2-oxobutanoic acid + NADPH + H+ (R04440, EC 1.1.1.86). Catalysed by ketol-acid reductoisomerase: 110806560.
- Alternative to steps 2-3: (S)-2-Acetolactate => (R)-2,3-Dihydroxy-3-methylbutanoate. (R)-2,3-Dihydroxy-3-methylbutanoate + NADP+ <=> (S)-2-Acetolactate + NADPH + H+ (R04439, EC 1.1.1.86). Catalysed by ketol-acid reductoisomerase: 110806560.
Step 4: (R)-2,3-Dihydroxy-3-methylbutanoate => 3-Methyl-2-oxobutanoic acid. (R)-2,3-Dihydroxy-3-methylbutanoate <=> 3-Methyl-2-oxobutanoic acid + H2O (R04441, EC 4.2.1.9). Catalysed by dihydroxy-acid dehydratase: 110813974.
Step 5: 3-Methyl-2-oxobutanoic acid => L-Valine. L-Valine + 2-Oxoglutarate <=> 3-Methyl-2-oxobutanoic acid + L-Glutamate (R01214, EC 2.6.1.42). Catalysed by branched-chain amino acid aminotransferase: 110807854, 110809090, 110818989.
Step 6: New starting compound: 2-Oxobutanoate => (S)-2-Aceto-2-hydroxybutanoate. Pyruvate + 2-Oxobutanoate <=> (S)-2-Aceto-2-hydroxybutanoate + CO2 (R08648, EC 2.2.1.6). Catalysed by acetolactate synthase I/II/III large subunit: CSR1; acetolactate synthase I/III small subunit: 110826277.
Step 7: (S)-2-Aceto-2-hydroxybutanoate <=> (R)-3-Hydroxy-3-methyl-2-oxopentanoate (R05069, EC 1.1.1.86). Catalysed by ketol-acid reductoisomerase: 110806560.
Step 8: (R)-3-Hydroxy-3-methyl-2-oxopentanoate <=> (R)-2,3-Dihydroxy-3-methylpentanoate. (R)-2,3-Dihydroxy-3-methylpentanoate + NADP+ <=> (R)-3-Hydroxy-3-methyl-2-oxopentanoate + NADPH + H+ (R05068, EC 1.1.1.86). Catalysed by ketol-acid reductoisomerase: 110806560.
Step 9: (R)-2,3-Dihydroxy-3-methylpentanoate => (S)-3-Methyl-2-oxopentanoic acid. (R)-2,3-Dihydroxy-3-methylpentanoate <=> (S)-3-Methyl-2-oxopentanoic acid + H2O (R05070, EC 4.2.1.9). Catalysed by dihydroxy-acid dehydratase: 110813974.
Step 10: (S)-3-Methyl-2-oxopentanoic acid => L-Isoleucine. L-Isoleucine + 2-Oxoglutarate <=> (S)-3-Methyl-2-oxopentanoic acid + L-Glutamate (R02199, EC 2.6.1.42). Catalysed by branched-chain amino acid aminotransferase: 110807854, 110809090, 110818989.

Leucine biosynthesis, 2-oxoisovalerate => 2-oxoisocaproate (module M00432, complete in this genome):
Step 1: 3-Methyl-2-oxobutanoic acid + Acetyl-CoA => alpha-Isopropylmalate. alpha-Isopropylmalate + CoA <=> Acetyl-CoA + 3-Methyl-2-oxobutanoic acid + H2O (R01213, EC 2.3.3.13). Catalysed by 2-isopropylmalate synthase: 110812943.
Step 2: alpha-Isopropylmalate <=> (2R,3S)-3-Isopropylmalate. alpha-Isopropylmalate <=> 2-Isopropylmaleate + H2O (R03968, EC 4.2.1.33). Catalysed by 3-isopropylmalate/(R)-2-methylmalate dehydratase large subunit: IIL1 (110813927); 3-isopropylmalate/(R)-2-methylmalate dehydratase small subunit: 110817560. Then: (2R,3S)-3-Isopropylmalate <=> 2-Isopropylmaleate + H2O (R04001, EC 4.2.1.33). Catalysed by 3-isopropylmalate/(R)-2-methylmalate dehydratase large subunit: IIL1; 3-isopropylmalate/(R)-2-methylmalate dehydratase small subunit: 110817560.
Step 3: (2R,3S)-3-Isopropylmalate => 4-Methyl-2-oxopentanoate. (2R,3S)-3-Isopropylmalate + NAD+ <=> (2S)-2-Isopropyl-3-oxosuccinate + NADH + H+ (R04426, EC 1.1.1.85). Catalysed by 3-isopropylmalate dehydrogenase: 110814739. Then: 4-Methyl-2-oxopentanoate + CO2 <=> (2S)-2-Isopropyl-3-oxosuccinate (R01652). Non-enzymatic.

Isoleucine biosynthesis, pyruvate => 2-oxobutanoate (module M00535, partly present):
Step 1: Pyruvate => (R)-2-Methylmalate. Reaction R07399. No gene is listed for this step.
Step 2: (R)-2-Methylmalate => 2-Methylmaleate. (R)-2-Methylmalate <=> 2-Methylmaleate + H2O (R03896, EC 4.2.1.35). Catalysed by 3-isopropylmalate/(R)-2-methylmalate dehydratase large subunit: IIL1; 3-isopropylmalate/(R)-2-methylmalate dehydratase small subunit: 110817560.
Step 3: 2-Methylmaleate => D-erythro-3-Methylmalate. 2-Methylmaleate + H2O <=> D-erythro-3-Methylmalate (R03898, EC 4.2.1.35). Catalysed by 3-isopropylmalate/(R)-2-methylmalate dehydratase large subunit: IIL1; 3-isopropylmalate/(R)-2-methylmalate dehydratase small subunit: 110817560.
Step 4: D-erythro-3-Methylmalate => 2-Oxobutanoate. 2-Oxobutanoate + CO2 + NADH + H+ <=> D-erythro-3-Methylmalate + NAD+ (R00994, EC 1.1.1.85). Catalysed by 3-isopropylmalate dehydrogenase: 110814739.

Further reactions:
- L-Threonine => 2-Oxobutanoate. L-Threonine <=> 2-Oxobutanoate + Ammonia (R00996, EC 4.3.1.19). Catalysed by threonine dehydratase: OMR1 (110822872).
- L-Leucine <=> 4-Methyl-2-oxopentanoate. L-Leucine + 2-Oxoglutarate <=> 4-Methyl-2-oxopentanoate + L-Glutamate (R01090, EC 2.6.1.42). Catalysed by branched-chain amino acid aminotransferase: 110807854, 110809090, 110818989.

Modules complete in this genome:
- Valine/isoleucine biosynthesis, pyruvate => valine / 2-oxobutanoate => isoleucine (M00019)
- Isoleucine biosynthesis, threonine => 2-oxobutanoate => isoleucine (M00570)
- Leucine biosynthesis, 2-oxoisovalerate => 2-oxoisocaproate (M00432)
